# Oxidative phosphorylation - Desulfatibacillum aliphaticivorans
KEGG pathway dal00190
Organism: Desulfatibacillum aliphaticivorans (Prokaryotes > Bacteria > Thermodesulfobacteriota > Desulfatibacillum)
Genes are placed on KEGG's reference pathway by orthology. The organism may not use every step.
Class: Metabolism > Energy metabolism

[Reactions]
Succinate + Quinone => Fumarate + Hydroquinone. Quinone + Succinate <=> Hydroquinone + Fumarate (R02164, EC 1.3.5.1). Catalysed by succinate dehydrogenase flavoprotein subunit: Dalk_3156, Dalk_4443; succinate dehydrogenase iron-sulfur subunit: Dalk_3157; succinate dehydrogenase cytochrome b subunit: Dalk_3155.
Ubiquinone + NADH + H+ => Ubiquinol + NAD+. Ubiquinone + NADH + H+ + 4 H+ <=> Ubiquinol + NAD+ + 4 H+ (R11945, EC 7.1.1.2). Catalysed by NADH-quinone oxidoreductase subunit E: Dalk_2272, Dalk_2558, Dalk_5069; NADH-quinone oxidoreductase subunit F: Dalk_2559, Dalk_5089; NADH-quinone oxidoreductase subunit I: Dalk_3829.

[Other genes on the map]
Dalk_2357: Cytochrome bd quinol oxidase subunit I [K00425; EC 7.1.1.7]
Dalk_2358: Cytochrome bd quinol oxidase subunit II [K00426; EC 7.1.1.7]
Dalk_1148: cache, type 2 domain protein [K08738]
Dalk_3628: ATP synthase F1, alpha subunit [K02111; EC 7.1.2.2, 7.2.2.1]
Dalk_3626: ATP synthase F1, beta subunit [K02112; EC 7.1.2.2, 7.2.2.1]
Dalk_3627: ATP synthase F1, gamma subunit [K02115]
Dalk_3629: ATP synthase F1, delta subunit [K02113]
Dalk_3625: ATP synthase F1, epsilon subunit [K02114]
Dalk_2858: ATP synthase F0, A subunit [K02108]
Dalk_4309: Putative ATP synthase F0, A subunit [K02108]
Dalk_3630: ATP synthase F0, B subunit [K02109]
Dalk_3631: ATP synthase F0, B' subunit [K02109]
Dalk_4312: Putative ATP synthase F0, B/B' subunit-like protein [K02109]
Dalk_4313: Putative ATP synthase F0, B/B' subunit-like protein [K02109]
Dalk_2859: ATP synthase F0, C subunit [K02110]
Dalk_4310: Putative ATP synthase F0, C subunit [K02110]
Dalk_4311: ATP synthase F0, C subunit [K02110]

[Modules complete in this genome]
F-type ATPase, prokaryotes and chloroplasts (M00157)
